EMBL GEMs Virgibacillus soli PL205: Pyruvate metabolism
Organism: Virgibacillus soli PL205
7 reactions and 7 genes.
The model file names no subsystems; reactions are grouped by the subsystem or pathway that their identifiers have in BiGG, VMH, KEGG or MetaCyc, so a group may be only a fragment of its pathway.

reaction | equation | compartment | EC | gene rule | PMID
ACKr: Acetate kinase | Acetate + ATP <=> Acetyl phosphate + ADP | cytosol | 2.7.2.15 | WP_057985236.1 | -
PTAr: Phosphotransacetylase | Acetyl-CoA + Phosphate <=> Acetyl phosphate + CoA | cytosol | 2.3.1.8 | WP_057982713.1 | -
ACS: Acetyl-CoA synthetase | Acetate + ATP + CoA => Acetyl-CoA + AMP + Diphosphate | cytosol | 6.2.1.1 | WP_057985288.1 | -
ALCD2x: Alcohol dehydrogenase (ethanol) | Ethanol + NAD+ <=> Acetaldehyde + H+ + NADH | cytosol | 1.1.1.71 | WP_057982502.1 | -
LALDO: D-Lactaldehyde NAD+ oxidoreductase (glutathione-formylating) | Reduced glutathione + D-Lactaldehyde + NAD+ <=> H+ + (R)-S-Lactoylglutathione + NADH | cytosol | - | - | -
NAabcO: Sodium transport out via ABC system | ATP [cytosol] + H2O [cytosol] + Sodium [cytosol] => ADP [cytosol] + H+ [cytosol] + Phosphate [cytosol] + Sodium [extracellular space] | several | 3.6.3.15, 3.6.3.7 | WP_057988432.1 and WP_057988434.1 | -
PFL: Pyruvate formate lyase | CoA + Pyruvate => Acetyl-CoA + Formate | cytosol | 2.3.1.54 | WP_057984368.1 | -